# Other glycan degradation - Corynebacterium diphtheriae HC03
KEGG pathway cdr00511
Organism: Corynebacterium diphtheriae HC03 (Prokaryotes > Bacteria > Actinomycetota > Corynebacterium)
Derived from the reference map by orthology, which does not show that the pathway is active here.
Class: Metabolism > Glycan biosynthesis and metabolism

Genes
* CDHC03_0263: hypothetical protein [K01186; EC 3.2.1.18]
* nanH (CDHC03_0467): sialidase-1 [K01186; EC 3.2.1.18]
